MapMan bin: Vesicle trafficking > endocytic trafficking > ESCRT-mediated sorting > ESCRT-I complex
Species: Magnolia biondii
Database: MapMan bin assignment (PLAZA 5.0)
Identifier: 22.4.1.1
Parent bin: Vesicle trafficking > endocytic trafficking > ESCRT-mediated sorting
Child terms with annotated genes: Vesicle trafficking > endocytic trafficking > ESCRT-mediated sorting > ESCRT-I complex > component VPS23 (1); Vesicle trafficking > endocytic trafficking > ESCRT-mediated sorting > ESCRT-I complex > component VPS28 (1); Vesicle trafficking > endocytic trafficking > ESCRT-mediated sorting > ESCRT-I complex > component VPS37 (2)

Vesicle trafficking > endocytic trafficking > ESCRT-mediated sorting > ESCRT-I complex > component VPS23 (1):
- MBI03_g24839_MAGBIO

Vesicle trafficking > endocytic trafficking > ESCRT-mediated sorting > ESCRT-I complex > component VPS28 (1):
- MBI02_g35908_MAGBIO

Vesicle trafficking > endocytic trafficking > ESCRT-mediated sorting > ESCRT-I complex > component VPS37 (2):
MBI11_g29030_MAGBIO, MBI19_g12832_MAGBIO
